A KEGG organism pathway
Organism: Kitasatospora setae (Prokaryotes > Bacteria > Actinomycetota > Kitasatospora)
Projected from a reference pathway through KEGG orthologs, so not all of it need apply to this organism.

Reactions:
  3-Hydroxy-3-(4-methylpent-3-en-1-yl)glutaryl-CoA => 7-Methyl-3-oxo-6-octenoyl-CoA. 3-Hydroxy-3-(4-methylpent-3-en-1-yl)glutaryl-CoA <=> 7-Methyl-3-oxo-6-octenoyl-CoA + Acetate (R08090, EC 4.1.3.4). Catalysed by hydroxymethylglutaryl-CoA lyase: hmgL (KSE_26840).
  7-Methyl-3-oxo-6-octenoyl-CoA => 5-Methylhex-4-enoyl-CoA. 7-Methyl-3-oxo-6-octenoyl-CoA + CoA <=> 5-Methylhex-4-enoyl-CoA + Acetyl-CoA (R08091, EC 2.3.1.16). Catalysed by acetyl-CoA acyltransferase: KSE_55070.
  (2E)-5-Methylhexa-2,4-dienoyl-CoA => 3-Hydroxy-5-methylhex-4-enoyl-CoA. (2E)-5-Methylhexa-2,4-dienoyl-CoA + H2O <=> 3-Hydroxy-5-methylhex-4-enoyl-CoA (R08093, EC 4.2.1.17). Catalysed by enoyl-CoA hydratase: KSE_61760; 3-hydroxyacyl-CoA dehydrogenase / enoyl-CoA hydratase / 3-hydroxybutyryl-CoA epimerase: KSE_18890.
  3-Hydroxy-5-methylhex-4-enoyl-CoA => 5-Methyl-3-oxo-4-hexenoyl-CoA. 3-Hydroxy-5-methylhex-4-enoyl-CoA + NAD+ <=> 5-Methyl-3-oxo-4-hexenoyl-CoA + NADH + H+ (R08094, EC 1.1.1.35). Catalysed by 3-hydroxyacyl-CoA dehydrogenase / enoyl-CoA hydratase / 3-hydroxybutyryl-CoA epimerase: KSE_18890.
  5-Methyl-3-oxo-4-hexenoyl-CoA => 3-Methylcrotonyl-CoA. 5-Methyl-3-oxo-4-hexenoyl-CoA + CoA <=> 3-Methylcrotonyl-CoA + Acetyl-CoA (R08095, EC 2.3.1.16). Catalysed by acetyl-CoA acyltransferase: KSE_55070.
  cis-2-Methyl-5-isopropylhexa-2,5-dienoyl-CoA => 3-Hydroxy-2,6-dimethyl-5-methylene-heptanoyl-CoA. cis-2-Methyl-5-isopropylhexa-2,5-dienoyl-CoA + H2O <=> 3-Hydroxy-2,6-dimethyl-5-methylene-heptanoyl-CoA (R06411, EC 4.2.1.17). Catalysed by enoyl-CoA hydratase: KSE_61760; 3-hydroxyacyl-CoA dehydrogenase / enoyl-CoA hydratase / 3-hydroxybutyryl-CoA epimerase: KSE_18890.
  trans-2-Methyl-5-isopropylhexa-2,5-dienoyl-CoA => 3-Hydroxy-2,6-dimethyl-5-methylene-heptanoyl-CoA. trans-2-Methyl-5-isopropylhexa-2,5-dienoyl-CoA + H2O <=> 3-Hydroxy-2,6-dimethyl-5-methylene-heptanoyl-CoA (R06412, EC 4.2.1.17). Catalysed by enoyl-CoA hydratase: KSE_61760; 3-hydroxyacyl-CoA dehydrogenase / enoyl-CoA hydratase / 3-hydroxybutyryl-CoA epimerase: KSE_18890.

The pathway described above: Pinene, camphor and geraniol degradation - Kitasatospora setae
KEGG pathway ksk00907
Class: Metabolism > Metabolism of terpenoids and polyketides
